A KEGG organism pathway
Organism: Sphingobacteriaceae bacterium GW460-11-11-14-LB5 (Prokaryotes > Bacteria > Bacteroidota > unclassified Sphingobacteriaceae)
The steps and any description are KEGG's general ones. This genome's genes are matched to them by orthology.

Reactions:
L-Methionine => S-Adenosyl-L-methionine. Orthophosphate + Diphosphate + S-Adenosyl-L-methionine <=> ATP + L-Methionine + H2O (R00177, EC 2.5.1.6). Catalysed by S-adenosylmethionine synthetase: CA265_22345.
cis-beta-D-Glucosyl-2-hydroxycinnamate => cis-2-Hydroxycinnamate. cis-beta-D-Glucosyl-2-hydroxycinnamate + H2O <=> cis-2-Hydroxycinnamate + D-Glucose (R04998, EC 3.2.1.21). Catalysed by beta-glucosidase: CA265_15620, CA265_07180, CA265_15320; beta-glucosidase: CA265_16425.

The pathway described above: Biosynthesis of various plant secondary metabolites - Sphingobacteriaceae bacterium GW460-11-11-14-LB5
KEGG pathway sbx00999
Class: Metabolism > Biosynthesis of other secondary metabolites
